A KEGG organism pathway
Organism: Battus philenor (pipe-vine swallowtail) (Eukaryotes > Animals > Insects > Lepidoptera)
Projected from a reference pathway through KEGG orthologs, so not all of it need apply to this organism.

Interactions and regulation (reference wiring, genes placed by orthology)
mei-41 phosphorylates Fancm and FANCI.
Fancm binds MHF1/MHF2.
mei-41 phosphorylates 137932642 [BRCA1].
The complex of Usp1 + 137924745 [WDR48] inhibits Fancl.
The complex of Fancm + Fancl + 137925519 [UBE2T] + MHF1/MHF2 ubiquitinates FANCI and FANCD2.
FANCD2 activates Brca2 and 137921492 [FAN1].
Brca2 activates spn-A.
137921492 [FAN1] activates the complex of Mlh1 + Pms2.
The complex of Blm + 137918861 [RMI1] + 137921675 [RMI2] + Top3beta/Top3alpha binds Fancm and RpA-70/RPA2.
137924042 [BRIP1] binds Brca2.
137924042 [BRIP1] activates the complex of Mlh1 + Pms2.
Brca2 activates spn-D.

Genes
mei-41 (137931965): serine/threonine-protein kinase ATR-like [K06640; EC 2.7.11.1]
Fancm (137931774): (RefSeq) DEAD-box ATP-dependent DNA helicase Fancm isoform X1 [K10896]
MHF1 (137933545): centromere protein S-like [K11511]
MHF2 (137921595): centromere protein X-like [K15360]
Fancl (137919450): (RefSeq) E3 ubiquitin-protein ligase FANCL isoform X1 [K10606; EC 2.3.2.27]
137924745: WD repeat-containing protein 48 homolog [K15361]
Usp1 (137931660): (RefSeq) ubiquitin carboxyl-terminal hydrolase 1 [K11832; EC 3.4.19.12]
137925519: ubiquitin-conjugating enzyme E2 T-like [K13960; EC 2.3.2.23]
FANCI (137932330): (RefSeq) Fanconi anemia group I protein homolog [K10895]
FANCD2 (137929483): (RefSeq) Fanconi anemia group D2 protein [K10891]
Brca2 (137922946): (RefSeq) breast cancer type 2 susceptibility protein [K08775]
spn-D (137920349): (RefSeq) DNA repair protein RAD51 homolog 3 [K10870]
spn-A (137919830): (RefSeq) DNA repair protein RAD51 homolog 1 [K04482]
137932642: breast cancer type 1 susceptibility protein homolog [K10605; EC 2.3.2.27]
137924042: Fanconi anemia group J protein homolog [K15362; EC 5.6.2.3]
137921492: fanconi-associated nuclease 1-like [K15363; EC 3.1.21.-, 3.1.4.1]
Mlh1 (137925939): (RefSeq) DNA mismatch repair protein Mlh1 [K08734]
Pms2 (137919592): (RefSeq) mismatch repair endonuclease PMS2 isoform X1 [K10858]
Rev1 (137929107): (RefSeq) DNA repair protein Rev1 [K03515; EC 2.7.7.-]
DNApol-zeta (137931612): (RefSeq) DNA polymerase zeta catalytic subunit isoform X1 [K02350; EC 2.7.7.7]
DNApol-eta (137930419): (RefSeq) DNA polymerase eta [K03509; EC 2.7.7.7]
PolI (137919703): (RefSeq) DNA polymerase iota [K03510; EC 2.7.7.7]
137932373: DNA polymerase nu-like [K16618; EC 2.7.7.7]
137918861: recQ-mediated genome instability protein 1-like [K10990]
137921675: uncharacterized protein [K15365]
Top3beta (137923638): (RefSeq) DNA topoisomerase 3-beta-1 [K03165; EC 5.6.2.1]
Top3alpha (137931997): (RefSeq) DNA topoisomerase 3-alpha [K03165; EC 5.6.2.1]
Blm (137923191): (RefSeq) recQ-like DNA helicase Blm isoform X1 [K10901; EC 5.6.2.4]
RpA-70 (137933582): (RefSeq) replication protein [K07466]
RPA2 (137933253): (RefSeq) replication protein [K10739]
mus81 (137933845): (RefSeq) crossover junction endonuclease MUS81 [K08991; EC 3.1.22.-]
mms4 (137924279): (RefSeq) crossover junction endonuclease EME1 [K10882; EC 3.1.22.-]
mei-9 (137932605): (RefSeq) DNA repair endonuclease XPF isoform X1 [K10848; EC 3.1.-.-]
Ercc1 (137931776): (RefSeq) DNA excision repair protein ERCC-1 [K10849]
slx1 (137924253): (RefSeq) structure-specific endonuclease subunit SLX1 homolog [K15078; EC 3.6.1.-]

This pathway is Fanconi anemia pathway - Battus philenor (pipe-vine swallowtail).
KEGG pathway bphi03460
Class: Genetic Information Processing > Replication and repair

The Fanconi anemia pathway is required for the efficient repair of damaged DNA, especially interstrand cross-links (ICLs). DNA ICL is directly recognized by FANCM and associated proteins, that recruit the FA core complex. The FA core complex monoubiquitinates FANCD2 and FANCI. The monoubiquitinated FANCD2/FANCI becomes an active form and interacts with a series of DNA repair proteins and facilitates downstream repair pathways. Fanconi anemia is caused by mutations in one of at least 13 FA genes and is characterized by congenital growth abnormalities, bone marrow failure and cancer predisposition.
